AGORA2 Lactobacillus johnsonii ERR2221205: Urea cycle
Organism: Lactobacillus johnsonii ERR2221205
4 reactions and 1 gene.
Reactions are grouped by the subsystem they have in other AGORA2 strains.

reaction | equation | compartment | EC | gene rule | PMID
Arginase | L-arginine + H2O -> Ornithine + Urea | cytoplasm | 3.5.3.1 | - | -
Ornithine Decarboxylase | H+ + Ornithine -> CO2 + Putrescine | cytoplasm | 4.1.1.17 | ERR2221205.contigs.RAST.CDS.1359 | -
Spermidine Synthase | S-Adenosylmethioninamine + Putrescine -> 5-Methylthioadenosine + H+ + Spermidine | cytoplasm | 2.5.1.16 | - | -
L-Glutamate 5-Semialdehyde Dehydratase (Spontaneous) | L-Glutamate 5-semialdehyde -> 1-Pyrroline-5-carboxylate + H2O + H+ | cytoplasm | - | - | -